Carnitine biosynthesis in Botrytis galanthina

Class: Amine and polyamine biosynthesis. Proteins placed by automatic annotation (unreviewed entries).

Member: trimethyllysine dioxygenase (EC 1.14.11.8). Genes: BGAL_0470g00030 (A0A4S8QL32)
  N(6),N(6),N(6)-trimethyl-L-lysine + 2-oxoglutarate + O2 = (3S)-3-hydroxy-N(6),N(6),N(6)-trimethyl-L-lysine + succinate + CO2 [RHEA:14181]
